A KEGG organism pathway
Organism: Kaistella antarctica (Prokaryotes > Bacteria > Bacteroidota > Kaistella)
Derived from the reference map by orthology, which does not show that the pathway is active here.
Only part of this genome's gene assignments is listed here.

## Reaction sequence 1
1) UDP-glucose => UDP-glucuronate. UDP-glucose + H2O + 2 NAD+ <=> UDP-glucuronate + 2 NADH + 2 H+ (R00286, EC 1.1.1.22). Catalysed by UDPglucose 6-dehydrogenase: ugd (NCTC13489_01588), tuaD_2 (NCTC13489_01874).
2) UDP-glucuronate <=> UDP-D-galacturonate (R01385, EC 5.1.3.6). Catalysed by UDP-glucuronate 4-epimerase: rfbB_2 (NCTC13489_01587), rfbB_3 (NCTC13489_02252).

## Further reactions
D-Glucuronolactone <=> D-Glucarate. D-Glucuronolactone + NAD+ + 2 H2O <=> D-Glucarate + NADH + H+ (R02957, EC 1.2.1.3). Catalysed by aldehyde dehydrogenase (NAD+): calB (NCTC13489_00251), aldA (NCTC13489_02865).
2,5-Dioxopentanoate <=> 2-Oxoglutarate. 2,5-Dioxopentanoate + NADP+ + H2O <=> 2-Oxoglutarate + NADPH + H+ (R00264, EC 1.2.1.3). Catalysed by aldehyde dehydrogenase (NAD+): calB, aldA.

Name of this pathway: Ascorbate and aldarate metabolism - Kaistella antarctica
KEGG pathway cant00053
Class: Metabolism > Carbohydrate metabolism

## Modules complete in this genome
UDP-GlcA/GalA biosynthesis, UDP-Glc => UDP-GlcA => UDP-GalA (M00999)
